# Cellular respiration > oxidative phosphorylation > cytochrome c reductase complex > component cytochrome c1

Organism: Solanum lycopersicum
Source: MapMan bin assignment (PLAZA 5.0)

Genes assigned to this bin (3):
- LOC101248061 (cytochrome c1-2, heme protein, mitochondrial)
- LOC101263000 (cytochrome c1-2, heme protein, mitochondrial)
- LOC101267818 (cytochrome c1-1, heme protein, mitochondrial)

Identifier: 2.4.3.2
Parent bin: Cellular respiration > oxidative phosphorylation > cytochrome c reductase complex
